DNA damage response > nucleotide excision repair (NER) > transcription-coupled nucleotide excision repair (TC-NER) > deubiquitinase (UBP12-13)
Zea mays, MapMan bin assignment (MapMan store resource 537)

Identifier: 14.6.2.3
Parent bin: DNA damage response > nucleotide excision repair (NER) > transcription-coupled nucleotide excision repair (TC-NER)

Genes assigned to this bin (6):
- LOC103651156 (ubiquitin carboxyl-terminal hydrolase 13)
- LOC100193936 (uncharacterized LOC100193936)
- LOC100383306 (ubiquitin carboxyl-terminal hydrolase 12)
- LOC100194235 (uncharacterized LOC100194235)
- LOC100381748 (Ubiquitin carboxyl-terminal hydrolase 13)
- LOC100383827 (Ubiquitin carboxyl-terminal hydrolase 13)
